A pathway in Equus caballus.

Steps of the pathway (the order is not curated; it follows the arrows of the diagram):
1. (NRG1, EGF, IGF1) -> RTKs
2. RTKs -> RAS:RAC1:ROH complex (inhibited by PLA2G2A)
3. RTKs -> PLC
4. RTKs -> PI3K
5. RAS:RAC1:ROH complex -> RAF1
6. RAS:RAC1:ROH complex -> MAP3K1
7. RAS:RAC1:ROH complex -> PI3K
8. RAF1 -> MAP2K2:MAP2K1 complex
9. MAP2K2:MAP2K1 complex -> MAPK3:MAPK1 complex
10. MAPK3:MAPK1 complex -> NFATC2 [nucleus]
11. MAPK3:MAPK1 complex -> Transcription factors [nucleus]
12. MAP3K1 -> MAP2K5
13. MAP2K5 -> MAPK7
14. MAPK7 -> Transcription factors [nucleus]
15. PI3K -> PDPK1
16. PDPK1 -> (AKT1, AKT2)
17. (AKT1, AKT2) -| Transcription factors [nucleus]
18. (AKT1, AKT2) -| GSK3B
19. (AKT1, AKT2) -> MTOR
20. GSK3B -| Transcription factors [nucleus]
21. MTOR -> Protein Synthesis
22. PLC -> Ins(1,4,5)P3
23. PLC -> DAG
24. Ins(1,4,5)P3 -> Ca²⁺
25. Ca²⁺ -> PPP3CA
26. Ca²⁺ -> PRKCA
27. Ca²⁺ -> Calmodulin (CALM1)
28. PPP3CA -> NFATC2
29. NFATC2 -> NFATC2 [nucleus] (inhibited by MAPK14, MAPK8, GSK3B)
30. PRKCA -> PRKD1
31. PRKCA -> Cellular Proteins
32. PRKCA -> (HDAC4, HDAC7, HDAC5, HDAC9)
33. PRKD1 -> (HDAC4, HDAC7, HDAC5, HDAC9)
34. (HDAC4, HDAC7, HDAC5, HDAC9) -| MEF2A [nucleus]
35. (HDAC4, HDAC7, HDAC5, HDAC9) -> (HDAC4, HDAC7, HDAC5, HDAC9) (dashed line)
36. Calmodulin (CALM1) -> CaMK
37. CaMK -> (HDAC4, HDAC7, HDAC5, HDAC9)
38. DAG -> PRKCA
39. (NPPA, BNP) is linked to GUCA1A
40. GUCA1A -> cGMP
41. cGMP -> PRKG1
42. PRKG1 -| NFATC2
43. (Endo-1, Ang-II, Catecholamines) is linked to GPCR
44. GPCR -> PLC
45. FGF2 -> FGFR2
46. FGFR2 -> RAS:RAC1:ROH complex
47. Stress -> MAP4K1
48. Stress -> MAP3K1
49. MAP4K1 -> MAP3K1
50. MAP3K1 -> MAP2K4:MAP2K7 complex
51. MAP2K4:MAP2K7 complex -> MAPK8
52. MAPK8 -> Transcription factors [nucleus]
53. MAP3K1 -> (MAP2K6, MAP2K3)
54. (MAP2K6, MAP2K3) -> MAPK14
55. MAPK14 -> Transcription factors [nucleus]
56. TGFB1 -> TGFBR1
57. TGFBR1 -> MAP3K7
58. MAP3K7 -> MAP3K1
59. Stretch -> RAS:RAC1:ROH complex
60. Stretch -> MAP3K1 (promoted by GPCR)
61. Stretch -> MAP3K1
62. GPCR -> PI3K
63. TNF -> TNFRSF1A
64. TNFRSF1A -> MAP3K14
65. MAP3K14 -> IKBKB
66. IKBKB -> IKBKE:NFKB1 complex
67. IKBKE:NFKB1 complex -> NFKB1 [nucleus]
68. (CDK7, CDK9) -> Pol II [nucleus]

Gene products (53): MAP3K14, MAP3K1, GUCA1A, FGFR2, MAP3K7, CALM1, PLA2G2A, PPP3CA, TGFBR1, TNFRSF1A, MEF2A, PRKCA, PRKD1, NPPA, PRKG1, NFATC2, MAP4K1, MAPK8, RAC1, RAF1, MAP2K2, MAP2K1, MAPK3, MAPK1, MAP2K4, MAP2K7, MAPK7, MAP2K5, MAP2K6, MAP2K3, MAPK14, IKBKB, IKBKE, NFKB1, CDK7, CDK9, PDPK1, AKT1, AKT2, GSK3B, MTOR, TNF, TGFB1, NRG1, EGF, IGF1, FGF2, HDAC4, HDAC7, HDAC5, HDAC9, CHUK, IKBKG

Small molecules: Ca²⁺, Ins(1,4,5)P3, DAG, Ang-II, Catecholamines, cGMP

This is the pathway: Cardiac hypertrophic response
Equus caballus pathway, WikiPathways WP2795
This pathway was inferred from Homo sapiens pathway WP2795.gpml (WP2795_r139973) with a 85.0% conversion rate.
Classified as: cardiac muscle cell; hypertrophic cardiomyopathy; hypertrophic cardiomyopathy pathway

Integrated schematic of the more extensively characterized intracellular signal-transduction pathways that coordinate the cardiac hypertrophic response.
During development and in response to physiological stimuli or pathological insults, the heart undergoes hypertrophic enlargement, which is characterized by an increase in the size of individual cardiac myocytes.

Proteins on this pathway have targeted assays available via the CPTAC Assay Portal.

Diagram labels: G alpha-q/alpha-11; G-beta-gamma; Nucleus
References:
- Heineke J et al. (2006) Regulation of cardiac hypertrophy by intracellular signalling pathways. Nat Rev Mol Cell Biol. PMID 16936699